L-proline biosynthesis in Tricholaema leucomelas

Class: Amino-acid biosynthesis. Proteins placed by automatic annotation (unreviewed entries).

Sub-pathway: L-glutamate 5-semialdehyde from L-glutamate
Step 2 of 2: glutamate-5-semialdehyde dehydrogenase (EC 1.2.1.41); glutamate 5-kinase (EC 2.7.2.11). Genes: Aldh18a1 (TRILEU_R11496, A0A852J0D0)
  L-glutamate 5-semialdehyde + phosphate + NADP(+) = L-glutamyl 5-phosphate + NADPH + H(+) [RHEA:19541]
  L-glutamate + ATP = L-glutamyl 5-phosphate + ADP [RHEA:14877]

Sub-pathway: L-glutamate 5-semialdehyde from L-ornithine
Step 1 of 1: ornithine aminotransferase (EC 2.6.1.13). Genes: Oat (TRILEU_R06705, A0A852J999)
  a 2-oxocarboxylate + L-ornithine = L-glutamate 5-semialdehyde + an L-alpha-amino acid [RHEA:13877]
  L-ornithine + 2-oxoglutarate = L-glutamate 5-semialdehyde + L-glutamate [RHEA:25160]

Sub-pathway: L-proline from L-glutamate 5-semialdehyde
Step 1 of 1: pyrroline-5-carboxylate reductase (EC 1.5.1.2). Genes: Pycr2 (TRILEU_R07605, A0A852JB24)
  L-proline + NAD(+) = (S)-1-pyrroline-5-carboxylate + NADH + 2 H(+) [RHEA:14105]
  L-proline + NADP(+) = (S)-1-pyrroline-5-carboxylate + NADPH + 2 H(+) [RHEA:14109]
